A KEGG organism pathway
Organism: Sanguibacter keddieii (Prokaryotes > Bacteria > Actinomycetota > Sanguibacter)
Projected from a reference pathway through KEGG orthologs, so not all of it need apply to this organism.

## Reaction sequence 1
1. beta-D-Glucose 6-phosphate => D-Glucono-1,5-lactone 6-phosphate. beta-D-Glucose 6-phosphate + NADP+ <=> D-Glucono-1,5-lactone 6-phosphate + NADPH + H+ (R02736, EC 1.1.1.363, 1.1.1.49). Catalysed by glucose-6-phosphate 1-dehydrogenase: Sked_19960. Alternatively: beta-D-Glucose 6-phosphate + NAD+ <=> D-Glucono-1,5-lactone 6-phosphate + NADH + H+ (R10907, EC 1.1.1.363). Catalysed by glucose-6-phosphate 1-dehydrogenase: Sked_19960.
2. D-Glucono-1,5-lactone 6-phosphate => 6-Phospho-D-gluconate. D-Glucono-1,5-lactone 6-phosphate + H2O <=> 6-Phospho-D-gluconate (R02035, EC 3.1.1.31). Catalysed by 6-phosphogluconolactonase: Sked_19980.
3. 6-Phospho-D-gluconate => D-Ribulose 5-phosphate. 6-Phospho-D-gluconate + NADP+ <=> D-Ribulose 5-phosphate + CO2 + NADPH + H+ (R01528, EC 1.1.1.44). Catalysed by 6-phosphogluconate dehydrogenase: Sked_16410, Sked_00030. Alternatively: 6-Phospho-D-gluconate + NAD+ <=> D-Ribulose 5-phosphate + CO2 + NADH + H+ (R10221, EC 1.1.1.343). Catalysed by 6-phosphogluconate dehydrogenase: Sked_16410, Sked_00030.
4. D-Ribulose 5-phosphate <=> D-Xylulose 5-phosphate (R01529, EC 5.1.3.1). Catalysed by ribulose-phosphate 3-epimerase: Sked_18110.
5. From the product of step 3: D-Ribulose 5-phosphate <=> D-Ribose 5-phosphate. D-Ribose 5-phosphate <=> D-Ribulose 5-phosphate (R01056, EC 5.3.1.6). Catalysed by ribose 5-phosphate isomerase B: Sked_24510.
6. D-Ribose 5-phosphate + D-Xylulose 5-phosphate <=> Sedoheptulose 7-phosphate + D-Glyceraldehyde 3-phosphate. Sedoheptulose 7-phosphate + D-Glyceraldehyde 3-phosphate <=> D-Ribose 5-phosphate + D-Xylulose 5-phosphate (R01641, EC 2.2.1.1). Catalysed by transketolase: Sked_19940.
7. Sedoheptulose 7-phosphate + D-Glyceraldehyde 3-phosphate <=> D-Erythrose 4-phosphate + D-Fructose 6-phosphate (R08575, EC 2.2.1.2). Catalysed by transaldolase: Sked_19950.
8. D-Erythrose 4-phosphate + D-Xylulose 5-phosphate <=> D-Fructose 6-phosphate + D-Glyceraldehyde 3-phosphate. D-Fructose 6-phosphate + D-Glyceraldehyde 3-phosphate <=> D-Erythrose 4-phosphate + D-Xylulose 5-phosphate (R01067, EC 2.2.1.1). Catalysed by transketolase: Sked_19940.
9. D-Fructose 6-phosphate <=> alpha-D-Glucose 6-phosphate. alpha-D-Glucose 6-phosphate <=> D-Fructose 6-phosphate (R13199, EC 5.3.1.9). Catalysed by glucose-6-phosphate isomerase: Sked_05060.
10. alpha-D-Glucose 6-phosphate <=> beta-D-Glucose 6-phosphate (R02739, EC 5.3.1.9). Catalysed by glucose-6-phosphate isomerase: Sked_05060.

## Reaction sequence 2 (genes listed for only part of it)
1. D-Ribulose 5-phosphate + Formaldehyde <=> D-arabino-Hex-3-ulose 6-phosphate. Reaction R05338. No gene is listed for this step.
2. D-arabino-Hex-3-ulose 6-phosphate <=> D-Fructose 6-phosphate. Reaction R05339. No gene is listed for this step.
3. D-Fructose 6-phosphate => D-Fructose 1,6-bisphosphate. ATP + D-Fructose 6-phosphate <=> ADP + D-Fructose 1,6-bisphosphate (R00756, EC 2.7.1.11). Catalysed by ATP-dependent phosphofructokinase / diphosphate-dependent phosphofructokinase: Sked_20200.
4. D-Fructose 1,6-bisphosphate <=> D-Glyceraldehyde 3-phosphate. D-Fructose 1,6-bisphosphate <=> Glycerone phosphate + D-Glyceraldehyde 3-phosphate (R01068, EC 4.1.2.13). Catalysed by fructose-bisphosphate aldolase, class II: Sked_02960, Sked_01940, Sked_35240.

## Further reactions
* 2-Dehydro-3-deoxy-6-phospho-D-gluconate <=> D-Glyceraldehyde 3-phosphate + Pyruvate (R05605, EC 4.1.2.14). Catalysed by 2-dehydro-3-deoxyphosphogluconate aldolase / (4S)-4-hydroxy-2-oxoglutarate aldolase: Sked_27190.
* D-Ribose 5-phosphate <=> 5-Phospho-alpha-D-ribose 1-diphosphate. ATP + D-Ribose 5-phosphate <=> AMP + 5-Phospho-alpha-D-ribose 1-diphosphate (R01049, EC 2.7.6.1). Catalysed by ribose-phosphate pyrophosphokinase: Sked_30170.
* 2-Dehydro-3-deoxy-D-gluconate => 2-Dehydro-3-deoxy-6-phospho-D-gluconate. ATP + 2-Dehydro-3-deoxy-D-gluconate <=> ADP + 2-Dehydro-3-deoxy-6-phospho-D-gluconate (R01541, EC 2.7.1.45). Catalysed by 2-dehydro-3-deoxygluconokinase: Sked_27180.
* D-Xylulose 5-phosphate => D-Glyceraldehyde 3-phosphate. D-Xylulose 5-phosphate + Orthophosphate <=> Acetyl phosphate + D-Glyceraldehyde 3-phosphate + H2O (R01621, EC 4.1.2.9). Catalysed by xylulose-5-phosphate/fructose-6-phosphate phosphoketolase: Sked_28490.
* D-Fructose 6-phosphate <=> D-Fructose 1,6-bisphosphate. Diphosphate + D-Fructose 6-phosphate <=> Orthophosphate + D-Fructose 1,6-bisphosphate (R00764, EC 2.7.1.90). Catalysed by diphosphate-dependent phosphofructokinase: Sked_15800; ATP-dependent phosphofructokinase / diphosphate-dependent phosphofructokinase: Sked_20200.
* alpha-D-Glucose 6-phosphate <=> beta-D-Fructose 6-phosphate (R02740, EC 5.3.1.9). Catalysed by glucose-6-phosphate isomerase: Sked_05060.
* D-Gluconic acid => 6-Phospho-D-gluconate. ATP + D-Gluconic acid <=> ADP + 6-Phospho-D-gluconate (R01737, EC 2.7.1.12). Catalysed by gluconokinase: Sked_07740.
* D-Ribose <=> D-Ribose 5-phosphate. ATP + D-Ribose <=> ADP + D-Ribose 5-phosphate (R01051, EC 2.7.1.15). Catalysed by ribokinase: Sked_01080.
* alpha-D-Ribose 1-phosphate <=> D-Ribose 5-phosphate (R01057, EC 5.4.2.2). Catalysed by phosphoglucomutase: Sked_01520.
* 2-Deoxy-D-ribose 5-phosphate <=> D-Glyceraldehyde 3-phosphate. 2-Deoxy-D-ribose 5-phosphate <=> D-Glyceraldehyde 3-phosphate + Acetaldehyde (R01066, EC 4.1.2.4). Catalysed by deoxyribose-phosphate aldolase: Sked_25660.
* Deoxyribose <=> 2-Deoxy-D-ribose 5-phosphate. 2-Deoxy-D-ribose 5-phosphate + ADP <=> Deoxyribose + ATP (R02750, EC 2.7.1.15). Catalysed by ribokinase: Sked_01080.

This pathway is Pentose phosphate pathway - Sanguibacter keddieii.
KEGG pathway ske00030
Class: Metabolism > Carbohydrate metabolism

## Modules complete in this genome
* Glucuronate degradation, glucuronate => pyruvate + glyceraldehyde-3P (M00061)
* Pentose phosphate pathway (Pentose phosphate cycle) (M00004)
* PRPP biosynthesis, ribose-5P => PRPP (M00005)
* Pentose phosphate pathway, oxidative phase, glucose-6P => ribulose-5P (M00006)
* Pentose phosphate pathway, non-oxidative phase, fructose-6P => ribose-5P (M00007)
